A KEGG organism pathway
Organism: Bisgaardia hudsonensis (Prokaryotes > Bacteria > other Gammaproteobacteria > Bisgaardia)
The steps and any description are KEGG's general ones. This genome's genes are matched to them by orthology.

Reactions:
- 1-Hydroxymethylnaphthalene => 1-Naphthaldehyde. 1-Hydroxymethylnaphthalene + NAD+ <=> 1-Naphthaldehyde + NADH + H+ (R06917, EC 1.1.1.1). Catalysed by S-(hydroxymethyl)glutathione dehydrogenase / alcohol dehydrogenase: A6A11_06180.
- (2-Naphthyl)methanol => 2-Naphthaldehyde. (2-Naphthyl)methanol + NAD+ <=> 2-Naphthaldehyde + NADH + H+ (R06927, EC 1.1.1.1). Catalysed by S-(hydroxymethyl)glutathione dehydrogenase / alcohol dehydrogenase: A6A11_06180.

The pathway described above: Naphthalene degradation - Bisgaardia hudsonensis
KEGG pathway bhud00626
Class: Metabolism > Xenobiotics biodegradation and metabolism
